Protein biosynthesis > ribosome biogenesis > small ribosomal subunit (SSU) > SSU processome > pre-40S ribosomal subunit nuclear assembly > UtpB module > assembly factor (UTP18)
Fragaria vesca, MapMan bin assignment (PLAZA 5.0)

Identifier: 17.1.3.2.1.3.1
Parent bin: Protein biosynthesis > ribosome biogenesis > small ribosomal subunit (SSU) > SSU processome > pre-40S ribosomal subunit nuclear assembly > UtpB module

Genes assigned to this bin (2):
- FvH4_5g20520
- FvH4_2g22480
